Amino acid metabolism > biosynthesis
Tripterygium wilfordii, MapMan bin assignment (PLAZA 5.0)

Identifier: 4.1
Parent bin: Amino acid metabolism
Child terms with annotated genes: Amino acid metabolism > biosynthesis > glutamate family (42); Amino acid metabolism > biosynthesis > aspartate family (63); Amino acid metabolism > biosynthesis > pyruvate family (27); Amino acid metabolism > biosynthesis > serine family (25); Amino acid metabolism > biosynthesis > shikimate family (44)

Amino acid metabolism > biosynthesis > glutamate family (42):
TWI09G1644 TWI12G0258 TWI12G1167 TWI12G1457 TWI14G0248 TWI15G0149 TWI15G0835 TWI18G1153 TWI23G0119 TWI23G0805 TWI31G0613 TWI31G1285 TWI32G0349 TWI34G1123 TWI34G1838 TWI38G0122 TWI38G0393 TWI38G1874 TWI39G0824 TWI53G1263 TWI53G1459 TWI56G0865 TWI59G0020 TWI59G0560 TWI59G0839
TWI63G0858 TWI63G1440 TWI63G1463 TWI74G1045 TWI74G1158 TWI74G1624 TWI74G1666 TWI75G0248 TWI75G0848 TWI75G1787 TWI77G0152 TWI77G0224 TWI77G0506 TWI77G0992 TWI79G1184 TWI79G1638 TWI81G0577

Amino acid metabolism > biosynthesis > aspartate family (63):
- TWI32G0594
- TWI53G1905
- TWI75G1214
- TWI79G0156
- TWI79G0069
- TWI53G0655
- TWI23G0559
- TWI12G0127
- TWI14G0458
- TWI39G0621
- TWI14G0888
- TWI12G0662
- TWI75G1130
- TWI56G0762
- TWI34G1008
- TWI56G0883
- TWI38G0382
- TWI81G0833
- TWI79G1436
- TWI15G0041
- TWI53G1005
- TWI12G0391
- TWI75G1570
- TWI34G1368
- TWI79G1570
- TWI73G0730
- TWI23G0310
- TWI75G1232
- TWI39G1026
- TWI74G0333
- TWI59G0834
- TWI31G0107
- TWI18G0758
- TWI15G0468
- TWI12G1235
- TWI75G1394
- TWI23G1135
- TWI32G1360
- TWI75G1082
- TWI09G0393
- TWI34G1436
- TWI56G0464
- TWI79G0852
- TWI60G0345
- TWI34G0723
- TWI77G0683
- TWI12G0787
- TWI75G0485
- TWI63G1426
- TWI31G0810
- TWI75G1699
- TWI79G0649
- TWI73G0035
- TWI74G0267
- TWI31G0660
- TWI77G0855
- TWI63G1842
- TWI79G0565
- TWI14G0461
- TWI09G1503
- TWI56G0015
- TWI59G0600
- TWI60G1242

Amino acid metabolism > biosynthesis > pyruvate family (27):
TWI12G0787, TWI74G0267, TWI79G1439, TWI53G0655, TWI38G0382, TWI59G1338, TWI18G0758, TWI56G0464, TWI18G1017, TWI60G0584, TWI12G0662, TWI09G1061, TWI23G0193, TWI77G0855, TWI09G0393, TWI59G0600, TWI79G0738, TWI81G0703, TWI32G0594, TWI12G0127, TWI59G0834, TWI31G0216, TWI23G1135, TWI73G0266, TWI56G0015,
TWI15G0041, TWI56G0883

Amino acid metabolism > biosynthesis > serine family (25):
TWI09G0358, TWI09G0452, TWI09G0502, TWI09G0728, TWI12G0303, TWI14G1178, TWI15G0960, TWI18G0849, TWI31G0359, TWI31G1299, TWI34G0677, TWI38G2328, TWI39G1095, TWI53G0535, TWI53G1012, TWI53G1912, TWI56G0770, TWI56G0999, TWI56G1074, TWI63G1380, TWI63G1837, TWI73G0334, TWI73G0347, TWI79G0960, TWI79G1560

Amino acid metabolism > biosynthesis > shikimate family (44):
- TWI34G0967
- TWI38G0455
- TWI75G1619
- TWI36G1122
- TWI14G1066
- TWI18G1433
- TWI09G1208
- TWI38G0912
- TWI79G0808
- TWI59G1093
- TWI18G0380
- TWI77G0071
- TWI36G0699
- TWI14G0817
- TWI32G1248
- TWI53G1960
- TWI34G1620
- TWI75G1097
- TWI74G0111
- TWI53G1447
- TWI79G1336
- TWI18G1059
- TWI18G0142
- TWI79G1782
- TWI12G0422
- TWI12G0497
- TWI53G1219
- TWI12G0991
- TWI31G0755
- TWI12G1436
- TWI74G1079
- TWI74G1314
- TWI34G0096
- TWI34G0464
- TWI56G0668
- TWI73G0800
- TWI74G0263
- TWI09G1145
- TWI59G0119
- TWI53G2096
- TWI32G0553
- TWI09G1579
- TWI53G0811
- TWI75G1649
